Organism: Homo sapiens

Components:
1. ANKK1 (Ankyrin repeat and protein kinase domain-containing protein 1, UniProt Q8NFD2)
2. SELENOO (Protein adenylyltransferase SelO, mitochondrial, UniProt Q9BVL4)
3. CATSPERZ (Cation channel sperm-associated auxiliary subunit zeta, UniProt Q9NTU4)

hu.MAP: huMAP3_12402.1
Evidence: machine learning method evidence used in automatic assertion (ECO:0008004)

Complex: Predicted complex ANKK1-CATSPERZ-SELENOO
Complex Portal accession: CPX-17130